Galactose metabolism in Cryobacterium lyxosi

Class: Carbohydrate metabolism. Proteins placed by automatic annotation (unreviewed entries).

Member: galactokinase (EC 2.7.1.6). Genes: galK (E3T27_11415, A0A4V3IP21)
  alpha-D-galactose + ATP = alpha-D-galactose 1-phosphate + ADP + H(+) [RHEA:13553]
Member: UDP-glucose--hexose-1-phosphate uridylyltransferase (EC 2.7.7.12). Genes: galT (E3T27_11410, A0A4R8ZH30)
  alpha-D-galactose 1-phosphate + UDP-alpha-D-glucose = alpha-D-glucose 1-phosphate + UDP-alpha-D-galactose [RHEA:13989]
Member: UDP-glucose 4-epimerase (EC 5.1.3.2). Genes: galE (E3T27_00125, A0A4V3IPM5)
  UDP-alpha-D-glucose = UDP-alpha-D-galactose [RHEA:22168]
